Organism: Populus trichocarpa
Source: PlantGSEA

Genes (2):
- Potri.011G006800
- Potri.004G009600

Gene set: KEGG_AMINOMETHYLTRANSFERASE
aminomethyltransferase
